Circadian rhythm

Organism: Ananas comosus
Source: Plant Reactome R-ACO-8933811; GO: circadian rhythm (GO:0007623)

Inferred computationally, by protein orthology, from the curated rice pathway; names of forms and residue numbers follow that pathway's proteins.

Steps (the source gives no order; links and order are inferred where one step's product is used by another), forming a cycle whose starting point here is arbitrary:

1. Expression of CCA1
Outputs: LOC109728581
Takes place in: nucleoplasm
Positive regulators: CK2 alpha:CK2 beta | PIF3:PHYA
Inhibitors (-): Homologues of PRR73 | Aco010326.1.path1
Where:
  CK2 alpha:CK2 beta = complex of Homologues of CK2 beta, Aco008550.1.path1
  Homologues of CK2 beta = any of LOC109707884, Aco024490.1.path1, Aco011644.1.path1
  Homologues of PRR73 = any of Aco001519.1.path1, Aco011012.1.path1
  PIF3:PHYA = complex of Ghost homologue of PIF3, LOC109719323
Followed by: step 3, step 2

2. Phosphorylation of CCA1
Inputs: LOC109728581 + ATP
Outputs: ADP + phosphorylated LOC109728581
Takes place in: nucleoplasm
Catalysed by: CK2 alpha:CK2 beta, protein serine/threonine kinase activity (EC 2.7.11.-)
Followed by: step 3

3. Expression of PRR1/TOC1
Outputs: Homologues of TOC1
Takes place in: nucleoplasm
Inhibitors (-): LOC109728581
Where:
  Homologues of TOC1 = any of Aco021178.1.path1, Aco016038.1.path1
Followed by: step 4, step 5

4. Expression of CHE
Outputs: Aco010326.1.path1
Takes place in: nucleoplasm
Inhibitors (-): Homologues of TOC1
Followed by: step 1

5. ubiquitin mediated degradation of TOC1
Inputs: Homologues of TOC1
Takes place in: nucleoplasm
Inhibitors (-): ZTL:GI
Where:
  ZTL:GI = complex of Aco025121.1.path1, Ghost homologue of OsGI

6. conversion of active PHYA into inactive PHYA
Inputs: LOC109719323 (active)
Outputs: LOC109719323 (inactive)
Takes place in: cytosol
Followed by: step 8, step 7

7. conversion of inactive PHYA into active PHYA
Inputs: LOC109719323 (inactive)
Outputs: LOC109719323 (active)
Takes place in: cytosol
Followed by: step 8, step 6

8. translocation of PHYA from cytosol to nucleoplasm
Inputs: LOC109719323 [cytosol]
Outputs: LOC109719323 [nucleoplasm]

9. conversion of active PHYB into inactive PHYB
Inputs: LOC109723947 (active)
Outputs: LOC109723947 (inactive)
Takes place in: cytosol
Positive regulators: Far-red light
Where:
  Far-red light = photon
Followed by: step 11, step 10

10. conversion of inactive PHYB into active PHYB
Inputs: LOC109723947 (inactive)
Outputs: LOC109723947 (active)
Takes place in: cytosol
Positive regulators: Red light
Where:
  Red light = photon
Followed by: step 11, step 9

11. translocation of PHYB from cytosol to nucleoplasm
Inputs: LOC109723947 [cytosol]
Outputs: LOC109723947 [nucleoplasm]

12. Activation of CRY
Outputs: CRY
Takes place in: nucleoplasm
Positive regulators: Blue light
Where:
  CRY = any of Aco001216.1.path1, Homologues of CRY2
  Homologues of CRY2 = any of LOC109715306, LOC109714312
  Blue light = photon

13. ubiquitin mediated degradation of HY5
Inputs: Homologues of Hy5
Takes place in: nucleoplasm
Inhibitors (-): COP1:SPA1
Where:
  Homologues of Hy5 = any of Aco009751.1.path1, Aco027928.1.path1
  COP1:SPA1 = complex of Ghost homologue of COP1, Aco005533.1.path1

Genes (19): Aco001216.1.path1, Aco001519.1.path1, Aco005533.1.path1, Aco008550.1.path1, Aco009751.1.path1, Aco010326.1.path1, Aco011012.1.path1, Aco011644.1.path1, Aco016038.1.path1, Aco021178.1.path1, Aco024490.1.path1, Aco025121.1.path1, Aco027928.1.path1, LOC109707884, LOC109714312, LOC109715306, LOC109719323, LOC109723947, LOC109728581